UMP biosynthesis via salvage pathway in Thalassovita gelatinovora

Class: Pyrimidine metabolism. Proteins placed by automatic annotation (unreviewed entries).

Sub-pathway: UMP from uracil
Step 1 of 1: uracil phosphoribosyltransferase (EC 2.4.2.9). Genes: upp (TG4357_01005, A0A0P1F7K1)
  UMP + diphosphate = 5-phospho-alpha-D-ribose 1-diphosphate + uracil [RHEA:13017]
